A KEGG organism pathway
Organism: Lacticaseibacillus zeae (Prokaryotes > Bacteria > Bacilli > Lacticaseibacillus)
Projected from a reference pathway through KEGG orthologs, so not all of it need apply to this organism.

[Reactions]
  Digalactosylceramide => Galactosylceramide. Digalactosylceramide + H2O <=> Galactosylceramide + D-Galactose (R04019, EC 3.2.1.22). Catalysed by alpha-galactosidase: KG087_04875, KG087_09695.
  Gangliotriaosylceramide-II3 sulfate => Lactosylceramide sulfate. Gangliotriaosylceramide-II3 sulfate + H2O <=> Lactosylceramide sulfate + N-Acetyl-D-galactosamine (R12963, EC 3.2.1.52). Catalysed by hexosaminidase: KG087_01430.
  Globoside => alpha-D-Galactosyl-(1->4)-beta-D-galactosyl-(1->4)-beta-D-glucosyl-(1<->1)-ceramide. alpha-D-Galactosyl-(1->4)-beta-D-galactosyl-(1->4)-beta-D-glucosyl-(1<->1)-ceramide + N-Acetyl-D-galactosamine <=> Globoside + H2O (R04184, EC 3.2.1.52). Catalysed by hexosaminidase: KG087_01430.
  alpha-D-Galactosyl-(1->4)-beta-D-galactosyl-(1->4)-beta-D-glucosyl-(1<->1)-ceramide => Lactosylceramide. alpha-D-Galactosyl-(1->4)-beta-D-galactosyl-(1->4)-beta-D-glucosyl-(1<->1)-ceramide + H2O <=> D-Galactose + Lactosylceramide (R03618, EC 3.2.1.22). Catalysed by alpha-galactosidase: KG087_04875, KG087_09695.
  N-Acetyl-D-galactosaminyl-(N-acetylneuraminyl)-D-galactosyl-D-glucosylceramide => GM3. N-Acetyl-D-galactosaminyl-(N-acetylneuraminyl)-D-galactosyl-D-glucosylceramide + H2O <=> GM3 + N-Acetyl-D-galactosamine (R04586, EC 3.2.1.52). Catalysed by hexosaminidase: KG087_01430.
  GA2 => Lactosylceramide. GA2 + H2O <=> Lactosylceramide + N-Acetyl-D-galactosamine (R03492, EC 3.2.1.52). Catalysed by hexosaminidase: KG087_01430.

The pathway described above: Sphingolipid metabolism - Lacticaseibacillus zeae
KEGG pathway lze00600
Class: Metabolism > Lipid metabolism
